A KEGG organism pathway
Organism: Lysobacter soyae (Prokaryotes > Bacteria > other Gammaproteobacteria > Lysobacter)
Projected from a reference pathway through KEGG orthologs, so not all of it need apply to this organism.
Only part of this genome's gene assignments is listed here.

## Reactions
  3-Hydroxy-L-kynurenine => 3-Hydroxyanthranilate. 3-Hydroxy-L-kynurenine + H2O <=> 3-Hydroxyanthranilate + L-Alanine (R02668, EC 3.7.1.3). Catalysed by kynureninase: kynU (H8L67_05105).
  L-Formylkynurenine => Formylanthranilate. L-Formylkynurenine + H2O <=> Formylanthranilate + L-Alanine (R03936, EC 3.7.1.3). Catalysed by kynureninase: kynU.
  L-Kynurenine => Anthranilate. L-Kynurenine + H2O <=> Anthranilate + L-Alanine (R00987, EC 3.7.1.3). Catalysed by kynureninase: kynU.
  2-Oxoadipate => Glutaryl-CoA. 2-Oxoadipate + CoA + NAD+ <=> Glutaryl-CoA + CO2 + NADH + H+ (R01933, EC 1.2.1.-). Catalysed by dihydrolipoyl dehydrogenase: lpdA (H8L67_05690), lpdA (H8L67_10130); 2-oxoglutarate dehydrogenase E2 component (dihydrolipoamide succinyltransferase): sucB (H8L67_05695).
  Acetoacetyl-CoA => Acetyl-CoA. 2 Acetyl-CoA <=> CoA + Acetoacetyl-CoA (R00238, EC 2.3.1.9). Catalysed by acetyl-CoA C-acetyltransferase: H8L67_00335, H8L67_06440.

Name of this pathway: Tryptophan metabolism - Lysobacter soyae
KEGG pathway lsy00380
Class: Metabolism > Amino acid metabolism
